Organism: Mycolicibacterium rhodesiae NBB3. Proteins placed by automatic annotation (unreviewed entries).

Member: molybdopterin molybdotransferase (EC 2.10.1.1). Genes: MycrhN_3351 (G8RPZ1), MycrhN_1217 (G8RW99)
  adenylyl-molybdopterin + molybdate = Mo-molybdopterin + AMP + H(+) [RHEA:35047]
Member: GTP 3',8-cyclase (EC 4.1.99.22). Genes: moaA (MycrhN_2633, G8RYD5)
  GTP + AH2 + S-adenosyl-L-methionine = (8S)-3',8-cyclo-7,8-dihydroguanosine 5'-triphosphate + 5'-deoxyadenosine + L-methionine + A + H(+) [RHEA:49576]
Member: cyclic pyranopterin monophosphate synthase (EC 4.6.1.17). Genes: moaC (MycrhN_2628, G8RYD0)
  (8S)-3',8-cyclo-7,8-dihydroguanosine 5'-triphosphate = cyclic pyranopterin phosphate + diphosphate [RHEA:49580]

Pathway: molybdopterin biosynthesis (cofactor biosynthesis) in Mycolicibacterium rhodesiae NBB3.
